2754726.3 (emmamglass/ProbioticsAndWomensHealth): D-Glutamine and D-glutamate metabolism
Organism: Corynebacterium haematomassiliense
4 reactions and 7 genes.
The model file names no subsystems; reactions are grouped by the subsystem or pathway that their identifiers have in BiGG, VMH, KEGG or MetaCyc, so a group may be only a fragment of its pathway.
Identifiers like cgv:CGLAU_00220 are KEGG genes, often of other species, which seem to stand in for this genome's matching genes.

1. D-Glutamine amidohydrolase, EC 3.5.1.2, 3.5.1.35, 3.5.1.38
   D-Glutamine + H2O => D-Glutamate + NH3  (cytosol)
   Genes: cgv:CGLAU_00220 or fre:Franean1_0296

2. Glutamate Racemase, EC 5.1.1.3
   L-Glutamate <=> D-Glutamate  (cytosol)
   Genes: cuv:CUREI_09165

3. UDP-N-acetylmuramoyl-L-alanine:D-glutamate ligase(ADP-forming), EC 6.3.2.9
   UDP-N-acetylmuramoyl-L-alanine + ATP + D-Glutamate => UDP-N-acetylmuramoyl-L-alanyl-D-glutamate + ADP + Phosphate + H+  (cytosol)
   Genes: cuv:CUREI_07915

4. UDP-N-acetylmuramate:L-alanine ligase (ADP-forming), EC 6.3.2.8
   UDP-MurNAc + ATP + L-Alanine => UDP-N-acetylmuramoyl-L-alanine + ADP + Phosphate + H+  (cytosol)
   Genes: cuv:CUREI_07900 or ndk:I601_2734 or mel:Metbo_2217